Organism: Bacillus subtilis 168
Source: BsubCyc 2.6
This pathway was predicted computationally in this organism.

Reaction steps:
1. 3-dehydroquinate => H2O + 3-dehydroshikimate (EC 4.2.1.10)
   enzyme: 3-dehydroquinate dehydratase, encoded by aroC (BSU23080)
   enzyme: putative 3-dehydroquinate dehydratase, encoded by yqhS (BSU24470)
2. 3-dehydroshikimate + NAD(P)H + H+ => shikimate + NAD(P)+ (EC 1.1.1.282)
   no enzyme is linked to this step in the database
3. H+ + 3-dehydroshikimate + NADPH => shikimate + NADP+ (EC 1.1.1.25)
   enzyme: shikimate 5-dehydrogenase, encoded by aroD (BSU25660)
   follows step 1
4. shikimate + ATP => H+ + shikimate 3-phosphate + ADP (EC 2.7.1.71)
   enzyme: shikimate kinase, encoded by aroK (BSU03150)
   follows step 2
5. shikimate 3-phosphate + phosphoenolpyruvate => 5-enolpyruvyl-shikimate 3-phosphate + phosphate (EC 2.5.1.19)
   enzyme: 3-phosphoshikimate 1-carboxyvinyltransferase (5-enolpyruvoylshikimate-3-phosphate synthase), encoded by aroE (BSU22600)
6. 5-enolpyruvyl-shikimate 3-phosphate => phosphate + chorismate (EC 4.2.3.5)
   enzyme: chorismate synthase, encoded by aroF (BSU22710)

Genes (6): aroC, yqhS, aroE, aroK, aroA, aroF

The pathway described above is: chorismate biosynthesis from 3-dehydroquinate

Identifier: PWY-6163
Pathway class: Chorismate Biosynthesis
Part of: chorismate biosynthesis I
Linked pathways: 3-dehydroquinate -> 3-dehydroquinate biosynthesis I; chorismate -> tyrosine biosynthesis I -> tryptophan biosynthesis -> superpathway of tetrahydrofolate biosynthesis and salvage
Evidence: computational
